# Two-component system - Paenibacillus tianjinensis
KEGG pathway ptj02020
Organism: Paenibacillus tianjinensis (Prokaryotes > Bacteria > Bacilli > Paenibacillus)
The steps and any description are KEGG's general ones. This genome's genes are matched to them by orthology.
Class: Environmental Information Processing > Signal transduction

Interactions and regulation (reference wiring, genes placed by orthology)
  Key: -> activation, -| inhibition, => induced expression, =| repressed expression, --- binding, -+- dissociation, ..> indirect effect, -/- lost interaction, ... state change.
  Orthophosphate is linked to JRJ22_08955 [phoR]/JRJ22_27285 [phoR] (relation type not given)
  JRJ22_08955 [phoR]/JRJ22_27285 [phoR] -> JRJ22_01670 [phoB1]/JRJ22_08960 [phoB1] (phosphorylation)
  JRJ22_01670 [phoB1]/JRJ22_08960 [phoB1] => JRJ22_26455 [ALP]
  comX -> JRJ22_28475 [comP]
  JRJ22_28475 [comP] -> JRJ22_28470 [comA] (phosphorylation)
  JRJ22_26965 [degS] -> JRJ22_26960 [degU] (phosphorylation)
  Potassium cation -> JRJ22_10055 [kdpD]/JRJ22_12830 [kdpD]/JRJ22_12865 [kdpD]
  JRJ22_10055 [kdpD]/JRJ22_12830 [kdpD]/JRJ22_12865 [kdpD] -> JRJ22_12835 [kdpE] (phosphorylation)
  JRJ22_12835 [kdpE] => kdpA; kdpB; kdpC
  Bacitracin/Ramoplanin A2/Vancomycin is linked to JRJ22_07955 [liaS]/JRJ22_24835 [liaS] (relation type not given)
  JRJ22_07955 [liaS]/JRJ22_24835 [liaS] -> JRJ22_07960 [liaR]/JRJ22_24830 [liaR] (phosphorylation)
  JRJ22_07960 [liaR]/JRJ22_24830 [liaR] => JRJ22_07955 [liaS]/JRJ22_24835 [liaS]; JRJ22_07960 [liaR]/JRJ22_24830 [liaR]
  JRJ22_11410 [desK] -> JRJ22_11415 [desR] (phosphorylation)
  JRJ22_11415 [desR] => JRJ22_11405 [FAD6]
  Oxygen is linked to JRJ22_18350 [resE] (relation type not given)
  JRJ22_18350 [resE] -> JRJ22_08630 [resD]/JRJ22_18355 [resD] (phosphorylation)
  JRJ22_08630 [resD]/JRJ22_18355 [resD] => JRJ22_24330 [COX15]
  walK -> JRJ22_08235 [vicR]/JRJ22_28855 [vicR] (phosphorylation)
  Oxygen is linked to JRJ22_21340 [nreB] (relation type not given)
  JRJ22_21340 [nreB] -> JRJ22_21335 [nreC] (phosphorylation)
  JRJ22_21335 [nreC] => JRJ22_21345 [nreA]; JRJ22_21340 [nreB]; JRJ22_21335 [nreC]; JRJ22_21365 [narG]; narH; narJ; narI
  Bacitracin is linked to JRJ22_17310 [bceS] (relation type not given)
  JRJ22_17310 [bceS] -> JRJ22_17315 [bceR] (phosphorylation)
  JRJ22_17315 [bceR] => JRJ22_17300 [bceA]; JRJ22_17295 [bceB]
  JRJ22_08075 [yxdK]/JRJ22_20755 [yxdK] -> JRJ22_08080 [yxdJ]/JRJ22_20760 [yxdJ] (phosphorylation)
  JRJ22_08080 [yxdJ]/JRJ22_20760 [yxdJ] => JRJ22_08070 [yxdL]/JRJ22_20735 [yxdL]; JRJ22_08065 [yxdM]/JRJ22_20730 [yxdM]
  the complex of JRJ22_10575 [cheA]/JRJ22_12140 [cheA]/JRJ22_16610 [cheA] + JRJ22_02125 [mcp] group (JRJ22_02125 [mcp], JRJ22_02645 [mcp], JRJ22_03595 [mcp], JRJ22_03785 [mcp], JRJ22_04185 [mcp], JRJ22_04790 [mcp], JRJ22_05400 [mcp], JRJ22_05790 [mcp], JRJ22_07025 [mcp], JRJ22_07375 [mcp], JRJ22_07500 [mcp], JRJ22_08320 [mcp], JRJ22_09355 [mcp], JRJ22_10585 [mcp], JRJ22_12160 [mcp], JRJ22_13400 [mcp], JRJ22_13760 [mcp], JRJ22_14240 [mcp], JRJ22_14905 [mcp], JRJ22_27405 [mcp], JRJ22_27510 [mcp]) + JRJ22_10580 [cheW]/JRJ22_16605 [cheW] -> JRJ22_16660 [cheY]; cheB/JRJ22_10595 [cheB] (phosphorylation)
  cheB/JRJ22_10595 [cheB] -| JRJ22_02125 [mcp] group (demethylation)
  JRJ22_10590 [cheR]/JRJ22_18130 [cheR]/JRJ22_25385 [cheR] -> JRJ22_02125 [mcp] group (methylation)
  JRJ22_10420 [vanRC] => JRJ22_12225 [vanX]; JRJ22_10410 [vanY]/JRJ22_27375 [vanY]
  JRJ22_21010 [nisK] -> JRJ22_21005 [nisR] (phosphorylation)
  JRJ22_21005 [nisR] => JRJ22_21010 [nisK]; JRJ22_21005 [nisR]; JRJ22_20990 [nisF]; JRJ22_20995 [nisE]; JRJ22_21000 [nisG]
  JRJ22_03955 [kinB]/JRJ22_03960 [kinB]/JRJ22_17750 [kinB] -> JRJ22_00595 [spo0F] (phosphorylation)
  JRJ22_00595 [spo0F] -> JRJ22_23030 [spo0B] (phosphorylation)
  Fumarate is linked to dcuS (relation type not given)
  JRJ22_07750 [malR] => JRJ22_10325 [ME2]
  JRJ22_23655 [agrD] is linked to JRJ22_22705 [agrC] via AIP-1/AIP-2/AIP-3
  JRJ22_22705 [agrC] -> JRJ22_22700 [agrA] (phosphorylation)
  L-Glutamine is linked to JRJ22_02715 [glnK] (relation type not given)
  JRJ22_02715 [glnK] -> JRJ22_02720 [glnL] (phosphorylation)
  JRJ22_01495 [yesM] group (JRJ22_01495 [yesM], JRJ22_03385 [yesM], JRJ22_03515 [yesM], JRJ22_06380 [yesM], JRJ22_06530 [yesM], JRJ22_06625 [yesM], JRJ22_06940 [yesM], JRJ22_07380 [yesM], JRJ22_08580 [yesM], JRJ22_09910 [yesM], JRJ22_11195 [yesM], JRJ22_11390 [yesM], JRJ22_13330 [yesM], JRJ22_14310 [yesM], JRJ22_15930 [yesM], JRJ22_17800 [yesM], JRJ22_18810 [yesM], JRJ22_20550 [yesM], JRJ22_20605 [yesM], JRJ22_20965 [yesM], JRJ22_22450 [yesM], JRJ22_24975 [yesM], JRJ22_25485 [yesM], JRJ22_25680 [yesM], JRJ22_25825 [yesM], JRJ22_27920 [yesM], JRJ22_28380 [yesM], JRJ22_28655 [yesM]) -> JRJ22_01220 [yesN] group (JRJ22_01220 [yesN], JRJ22_01490 [yesN], JRJ22_02975 [yesN], JRJ22_03380 [yesN], JRJ22_03510 [yesN], JRJ22_06385 [yesN], JRJ22_06525 [yesN], JRJ22_06535 [yesN], JRJ22_06620 [yesN], JRJ22_07470 [yesN], JRJ22_07680 [yesN], JRJ22_09905 [yesN], JRJ22_11200 [yesN], JRJ22_11400 [yesN], JRJ22_13335 [yesN], JRJ22_14305 [yesN], JRJ22_15935 [yesN], JRJ22_17805 [yesN], JRJ22_18805 [yesN], JRJ22_20600 [yesN], JRJ22_20970 [yesN], JRJ22_22455 [yesN], JRJ22_24970 [yesN], JRJ22_24980 [yesN], JRJ22_25045 [yesN], JRJ22_25490 [yesN], JRJ22_25675 [yesN], JRJ22_25830 [yesN], JRJ22_27915 [yesN], JRJ22_28375 [yesN], JRJ22_28650 [yesN]) (phosphorylation)
  flgM -| JRJ22_16585 [fliA]

Genes
  JRJ22_08955: HAMP domain-containing protein [K07636; EC 2.7.13.3]
  JRJ22_27285: two-component sensor histidine kinase [K07636; EC 2.7.13.3]
  JRJ22_01670: response regulator transcription factor [K07658]
  JRJ22_08960: response regulator transcription factor [K07658]
  JRJ22_26455: alkaline phosphatase [K01077; EC 3.1.3.1]
  JRJ22_14425: phosphate ABC transporter substrate-binding protein [K02040]
  JRJ22_23400: phosphate ABC transporter substrate-binding protein [K02040]
  JRJ22_07965: trypsin-like peptidase domain-containing protein [K04771; EC 3.4.21.107]
  JRJ22_28825: trypsin-like peptidase domain-containing protein [K04771; EC 3.4.21.107]
  JRJ22_14970: response regulator transcription factor [K07665]
  JRJ22_26900: flagellin [K02406]
  JRJ22_16585: FliA/WhiG family RNA polymerase sigma factor [K02405]
  motA (JRJ22_00475): flagellar motor stator protein MotA [K02556]
  JRJ22_26625: flagellar motor protein [K02556]
  JRJ22_10055: universal stress protein [K07646; EC 2.7.13.3]
  JRJ22_12830: sensor histidine kinase KdpD [K07646; EC 2.7.13.3]
  JRJ22_12865: histidine kinase [K07646; EC 2.7.13.3]
  JRJ22_12835: response regulator transcription factor [K07667]
  kdpA (JRJ22_12850): potassium-transporting ATPase subunit A [K01546]
  kdpB (JRJ22_12855): potassium-transporting ATPase subunit KdpB [K01547; EC 7.2.2.6]
  kdpC (JRJ22_12860): potassium-transporting ATPase subunit KdpC [K01548]
  JRJ22_18350: HAMP domain-containing protein [K07651; EC 2.7.13.3]
  JRJ22_08630: response regulator transcription factor [K07775]
  JRJ22_18355: response regulator transcription factor [K07775]
  JRJ22_24330: heme A synthase [K02259; EC 1.17.99.9]
  walK (JRJ22_28850): cell wall metabolism sensor histidine kinase WalK [K07652; EC 2.7.13.3]
  JRJ22_08235: response regulator transcription factor [K07668]
  JRJ22_28855: response regulator transcription factor [K07668]
  JRJ22_07970: response regulator transcription factor [K07669]
  dnaA (JRJ22_00005): chromosomal replication initiator protein DnaA [K02313]
  JRJ22_17310: sensor histidine kinase [K11629; EC 2.7.13.3]
  JRJ22_17315: response regulator transcription factor [K11630]
  JRJ22_17300: ABC transporter ATP-binding protein [K11631]
  JRJ22_17295: FtsX-like permease family protein [K11632]
  mprF (JRJ22_27695): bifunctional lysylphosphatidylglycerol flippase/synthetase MprF [K14205; EC 2.3.2.3]
  JRJ22_08075: sensor histidine kinase [K11633; EC 2.7.13.3]
  JRJ22_20755: sensor histidine kinase [K11633; EC 2.7.13.3]
  JRJ22_08080: response regulator transcription factor [K11634]
  JRJ22_20760: response regulator transcription factor [K11634]
  JRJ22_08070: ABC transporter ATP-binding protein [K11635]
  JRJ22_20735: ABC transporter ATP-binding protein [K11635]
  JRJ22_08065: FtsX-like permease family protein [K11636]
  JRJ22_20730: FtsX-like permease family protein [K11636]
  JRJ22_10420: response regulator transcription factor [K18349]
  JRJ22_12225: M15 family metallopeptidase [K08641; EC 3.4.13.22]
  JRJ22_10410: M15 family metallopeptidase [K07260; EC 3.4.17.14]
  JRJ22_27375: D-alanyl-D-alanine carboxypeptidase family protein [K07260; EC 3.4.17.14]
  JRJ22_21010: HAMP domain-containing histidine kinase [K20487; EC 2.7.13.3]
  JRJ22_21005: response regulator transcription factor [K20488]
  JRJ22_20990: lantibiotic protection ABC transporter ATP-binding protein [K20490]
  JRJ22_20995: lantibiotic immunity ABC transporter MutE/EpiE family permease subunit [K20491]
  JRJ22_21000: lantibiotic immunity ABC transporter MutG family permease subunit [K20492]
  JRJ22_03955: sensor histidine kinase [K07697; EC 2.7.13.3]
  JRJ22_03960: HAMP domain-containing histidine kinase [K07697; EC 2.7.13.3]
  JRJ22_17750: GHKL domain-containing protein [K07697; EC 2.7.13.3]
  JRJ22_00595: response regulator [K02490]
  JRJ22_23030: Spo0B domain-containing protein [K06375; EC 2.7.-.-]
  dcuS (JRJ22_07745): two-component system sensor histidine kinase DcuS [K07701; EC 2.7.13.3]
  JRJ22_07750: response regulator [K11615]
  JRJ22_10325: NAD-dependent malic enzyme [K00027; EC 1.1.1.38]
  JRJ22_19590: accessory gene regulator B family protein [K07813]
  JRJ22_20285: accessory gene regulator B family protein [K07813]
  JRJ22_22715: accessory gene regulator B family protein [K07813]
  JRJ22_23665: accessory gene regulator B family protein [K07813]
  JRJ22_23655: cyclic lactone autoinducer peptide [K07800]
  JRJ22_22705: GHKL domain-containing protein [K07706; EC 2.7.13.3]
  JRJ22_22700: response regulator transcription factor [K07707]
  JRJ22_21365: nitrate reductase subunit alpha [K00370; EC 1.7.5.1, 1.7.99.-]
  narH (JRJ22_21360): nitrate reductase subunit beta [K00371; EC 1.7.5.1, 1.7.99.-]
  narI (JRJ22_21350): respiratory nitrate reductase subunit gamma [K00374; EC 1.7.5.1, 1.7.99.-]
  narJ (JRJ22_21355): nitrate reductase molybdenum cofactor assembly chaperone [K00373]
  csrA (JRJ22_26905): carbon storage regulator CsrA [K03563]
  comX (JRJ22_28480): competence pheromone ComX [K02253]
  JRJ22_28475: sensor histidine kinase [K07680; EC 2.7.13.3]
  JRJ22_28470: response regulator transcription factor [K07691]
  JRJ22_26965: ATP-binding protein [K07777; EC 2.7.13.3]
  JRJ22_26960: response regulator transcription factor [K07692]
  JRJ22_11410: sensor histidine kinase [K07778; EC 2.7.13.3]
  JRJ22_11415: response regulator transcription factor [K07693]
  JRJ22_11405: fatty acid desaturase [K10255; EC 1.14.19.23, 1.14.19.45]
  JRJ22_07955: HAMP domain-containing sensor histidine kinase [K11617; EC 2.7.13.3]
  JRJ22_24835: sensor histidine kinase [K11617; EC 2.7.13.3]
  JRJ22_07960: response regulator transcription factor [K11618]
  JRJ22_24830: response regulator transcription factor [K11618]
  JRJ22_07950: cell wall-active antibiotics response protein [K11622]
  JRJ22_24840: cell wall-active antibiotics response protein [K11622]
  JRJ22_21340: sensor histidine kinase [K07683; EC 2.7.13.3]
  JRJ22_21335: response regulator transcription factor [K07696]
  JRJ22_21345: GAF domain-containing protein [K10851]
  JRJ22_05040: hypothetical protein [K02651]
  JRJ22_05025: CpaF family protein [K02283; EC 7.4.2.8]
  tadA (JRJ22_05100): Flp pilus assembly complex ATPase component TadA [K02283; EC 7.4.2.8]
  JRJ22_05030: type II secretion system F family protein [K12510]
  JRJ22_05035: type II secretion system F family protein [K12511]
  JRJ22_10670: P-II family nitrogen regulator [K04751]
  glnA (JRJ22_07990): type I glutamate--ammonia ligase [K01915; EC 6.3.1.2]
  glnA (JRJ22_15520): type I glutamate--ammonia ligase [K01915; EC 6.3.1.2]
  JRJ22_26765: prepilin-type N-terminal cleavage/methylation domain-containing protein [K02650]
  JRJ22_10590: protein-glutamate O-methyltransferase CheR [K00575; EC 2.1.1.80]
  JRJ22_18130: protein-glutamate O-methyltransferase CheR [K00575; EC 2.1.1.80]
  JRJ22_25385: protein-glutamate O-methyltransferase CheR [K00575; EC 2.1.1.80]
  JRJ22_02125: hypothetical protein [K03406]
  JRJ22_02645: methyl-accepting chemotaxis protein [K03406]
  JRJ22_03595: methyl-accepting chemotaxis protein [K03406]
  JRJ22_03785: methyl-accepting chemotaxis protein [K03406]
  JRJ22_04185: MCP four helix bundle domain-containing protein [K03406]
  JRJ22_04790: HAMP domain-containing protein [K03406]
  JRJ22_05400: methyl-accepting chemotaxis protein [K03406]
  JRJ22_05790: methyl-accepting chemotaxis protein [K03406]
  JRJ22_07025: methyl-accepting chemotaxis protein [K03406]
  JRJ22_07375: methyl-accepting chemotaxis protein [K03406]
  JRJ22_07500: methyl-accepting chemotaxis protein [K03406]
  JRJ22_08320: methyl-accepting chemotaxis protein [K03406]
  JRJ22_09355: methyl-accepting chemotaxis protein [K03406]
  JRJ22_10585: MCP four helix bundle domain-containing protein [K03406]
  JRJ22_12160: hypothetical protein [K03406]
  JRJ22_13400: HAMP domain-containing protein [K03406]
  JRJ22_13760: HAMP domain-containing protein [K03406]
  JRJ22_14240: methyl-accepting chemotaxis protein [K03406]
  JRJ22_14905: methyl-accepting chemotaxis protein [K03406]
  JRJ22_27405: methyl-accepting chemotaxis protein [K03406]
  JRJ22_27510: methyl-accepting chemotaxis protein [K03406]
  JRJ22_10580: purine-binding chemotaxis protein CheW [K03408]
  JRJ22_16605: chemotaxis protein CheW [K03408]
  JRJ22_10575: chemotaxis protein CheA [K03407; EC 2.7.13.3]
  JRJ22_12140: CHASE3 domain-containing protein [K03407; EC 2.7.13.3]
  JRJ22_16610: chemotaxis protein CheA [K03407; EC 2.7.13.3]
  JRJ22_16660: response regulator [K03413]
  JRJ22_10595: chemotaxis response regulator protein-glutamate methylesterase [K03412; EC 3.1.1.61, 3.5.1.44]
  cheB (JRJ22_16615): chemotaxis-specific protein-glutamate methyltransferase CheB [K03412; EC 3.1.1.61, 3.5.1.44]
  JRJ22_25580: response regulator [K11443]
  JRJ22_20780: Crp/Fnr family transcriptional regulator [K10914]
  JRJ22_02715: ATP-binding protein [K07717; EC 2.7.13.3]
  JRJ22_02720: response regulator [K07719]
  JRJ22_01495: sensor histidine kinase [K07718; EC 2.7.13.3]
  JRJ22_03385: sensor histidine kinase [K07718; EC 2.7.13.3]
  JRJ22_03515: histidine kinase [K07718; EC 2.7.13.3]
  JRJ22_06380: histidine kinase [K07718; EC 2.7.13.3]
  JRJ22_06530: sensor histidine kinase [K07718; EC 2.7.13.3]
  JRJ22_06625: sensor histidine kinase [K07718; EC 2.7.13.3]
  JRJ22_06940: sensor histidine kinase [K07718; EC 2.7.13.3]
  JRJ22_07380: sensor histidine kinase [K07718; EC 2.7.13.3]
  JRJ22_08580: sensor histidine kinase [K07718; EC 2.7.13.3]
  JRJ22_09910: sensor histidine kinase [K07718; EC 2.7.13.3]
  JRJ22_11195: sensor histidine kinase [K07718; EC 2.7.13.3]
  JRJ22_11390: sensor histidine kinase [K07718; EC 2.7.13.3]
  JRJ22_13330: sensor histidine kinase [K07718; EC 2.7.13.3]
  JRJ22_14310: sensor histidine kinase [K07718; EC 2.7.13.3]
  JRJ22_15930: sensor histidine kinase [K07718; EC 2.7.13.3]
  JRJ22_17800: sensor histidine kinase [K07718; EC 2.7.13.3]
  JRJ22_18810: histidine kinase [K07718; EC 2.7.13.3]
  JRJ22_20550: sensor histidine kinase [K07718; EC 2.7.13.3]
  JRJ22_20605: histidine kinase [K07718; EC 2.7.13.3]
  JRJ22_20965: histidine kinase [K07718; EC 2.7.13.3]
  JRJ22_22450: sensor histidine kinase [K07718; EC 2.7.13.3]
  JRJ22_24975: histidine kinase [K07718; EC 2.7.13.3]
  JRJ22_25485: sensor histidine kinase [K07718; EC 2.7.13.3]
  JRJ22_25680: sensor histidine kinase [K07718; EC 2.7.13.3]
  JRJ22_25825: sensor histidine kinase [K07718; EC 2.7.13.3]
  JRJ22_27920: sensor histidine kinase [K07718; EC 2.7.13.3]
  JRJ22_28380: sensor histidine kinase [K07718; EC 2.7.13.3]
  JRJ22_28655: histidine kinase [K07718; EC 2.7.13.3]
  JRJ22_01220: response regulator [K07720]
  JRJ22_01490: response regulator [K07720]
  JRJ22_02975: response regulator [K07720]
  JRJ22_03380: response regulator [K07720]
  JRJ22_03510: response regulator [K07720]
  JRJ22_06385: response regulator [K07720]
  JRJ22_06525: response regulator transcription factor [K07720]
  JRJ22_06535: response regulator [K07720]
  JRJ22_06620: response regulator [K07720]
  JRJ22_07470: response regulator [K07720]
  JRJ22_07680: response regulator [K07720]
  JRJ22_09905: response regulator [K07720]
  JRJ22_11200: response regulator [K07720]
  JRJ22_11400: response regulator [K07720]
  JRJ22_13335: response regulator transcription factor [K07720]
  JRJ22_14305: response regulator [K07720]
  JRJ22_15935: response regulator [K07720]
  JRJ22_17805: response regulator [K07720]
  JRJ22_18805: response regulator [K07720]
  JRJ22_20600: response regulator [K07720]
  JRJ22_20970: response regulator [K07720]
  JRJ22_22455: response regulator [K07720]
  JRJ22_24970: response regulator [K07720]
  JRJ22_24980: response regulator [K07720]
  JRJ22_25045: AraC family transcriptional regulator [K07720]
  JRJ22_25490: response regulator transcription factor [K07720]
  JRJ22_25675: response regulator [K07720]
  JRJ22_25830: response regulator transcription factor [K07720]
  JRJ22_27915: response regulator [K07720]
  JRJ22_28375: response regulator [K07720]
  JRJ22_28650: response regulator [K07720]
  JRJ22_28810: cytochrome ubiquinol oxidase subunit I [K00425; EC 7.1.1.7]
  cydB (JRJ22_28805): cytochrome d ubiquinol oxidase subunit II [K00426; EC 7.1.1.7]
  JRJ22_14955: low molecular weight phosphotyrosine protein phosphatase [K25307; EC 3.1.3.48]
  wecB (JRJ22_23830): UDP-N-acetylglucosamine 2-epimerase (non-hydrolyzing) [K01791; EC 5.1.3.14]
  wecB (JRJ22_27135): UDP-N-acetylglucosamine 2-epimerase (non-hydrolyzing) [K01791; EC 5.1.3.14]
  JRJ22_10290: glycoside hydrolase family 9 protein [K01179; EC 3.2.1.4]
  JRJ22_23710: cellulase family glycosylhydrolase [K01179; EC 3.2.1.4]
  flgM (JRJ22_26935): flagellar biosynthesis anti-sigma factor FlgM [K02398]
